Adenosylcobalamin biosynthesis in Usitatibacter rugosus

Class: Cofactor biosynthesis. Proteins placed by automatic annotation (unreviewed entries).

Other members. Genes: cbiB (DSM104443_01423, A0A6M4GTP5)
